Organism: Enterococcus ratti. Proteins placed by automatic annotation (unreviewed entries).

Member: acyl phosphate:glycerol-3-phosphate acyltransferase (EC 2.3.1.275). Genes: plsY (RV14_GL002390, A0A1L8WLF7)
  an acyl phosphate + sn-glycerol 3-phosphate = a 1-acyl-sn-glycero-3-phosphate + phosphate [RHEA:34075]
Member: phosphate acyltransferase (EC 2.3.1.274). Genes: plsX (RV14_GL001312, A0A1L8WQV8)
  a fatty acyl-[ACP] + phosphate = an acyl phosphate + holo-[ACP] [RHEA:42292]

Pathway: phospholipid metabolism (lipid metabolism) in Enterococcus ratti.
